A KEGG organism pathway
Organism: Sanguibacter keddieii (Prokaryotes > Bacteria > Actinomycetota > Sanguibacter)
Genes are placed on KEGG's reference pathway by orthology. The organism may not use every step.

## Reactions
Cephalosporin C => Deacetylcephalosporin C. Cephalosporin C + H2O <=> Deacetylcephalosporin C + Acetate (R03062, EC 3.1.1.41). Catalysed by cephalosporin-C deacetylase: Sked_05560, Sked_01220, Sked_33120.
Penicillin => 6-Aminopenicillanate. Penicillin + H2O <=> Carboxylate + 6-Aminopenicillanate (R02170, EC 3.5.1.11). Catalysed by penicillin G amidase: Sked_30580.

This pathway is Penicillin and cephalosporin biosynthesis - Sanguibacter keddieii.
KEGG pathway ske00311
Class: Metabolism > Biosynthesis of other secondary metabolites
